Organism: Duncaniella freteri. Proteins placed by automatic annotation (unreviewed entries).

Member: beta-ketoacyl-[acyl-carrier-protein] synthase III (EC 2.3.1.180). Genes: fabH (EZ315_04090, A0A4Z0V9D0)
  malonyl-[ACP] + acetyl-CoA + H(+) = 3-oxobutanoyl-[ACP] + CO2 + CoA [RHEA:12080]
Member: 3-oxoacyl-[acyl-carrier-protein] reductase (EC 1.1.1.100). Genes: fabG (EZ315_11330, A0A4Z0V069)
  a (3R)-hydroxyacyl-[ACP] + NADP(+) = a 3-oxoacyl-[ACP] + NADPH + H(+) [RHEA:17397]
Member: beta-ketoacyl-[acyl-carrier-protein] synthase I (EC 2.3.1.41); beta-ketoacyl-[acyl-carrier-protein] synthase II (EC 2.3.1.179). Genes: fabF (EZ315_03770, A0A4Z0V819)
  a fatty acyl-[ACP] + malonyl-[ACP] + H(+) = a 3-oxoacyl-[ACP] + holo-[ACP] + CO2 [RHEA:22836]
  (9Z)-hexadecenoyl-[ACP] + malonyl-[ACP] + H(+) = 3-oxo-(11Z)-octadecenoyl-[ACP] + holo-[ACP] + CO2 [RHEA:55040]
Other members. Genes: acpP (EZ315_03765, A0A4Z0V8Y8)

Pathway: fatty acid biosynthesis (lipid metabolism) in Duncaniella freteri.
